Organism: Octopus sinensis. Proteins placed by automatic annotation (unreviewed entries).

Member: diphosphomevalonate decarboxylase (EC 4.1.1.33). Genes: LOC115213415 (A0A6P7SJT6)
  (R)-5-diphosphomevalonate + ATP = isopentenyl diphosphate + ADP + CO2 + phosphate [RHEA:23732]
Member: 7-dehydrocholesterol reductase (EC 1.3.1.21). Genes: LOC115218443 (A0A6P7T2D5)
  cholesterol + NADP(+) = 7-dehydrocholesterol + NADPH + H(+) [RHEA:23984]
  7-dehydrodesmosterol + NADPH + H(+) = desmosterol + NADP(+) [RHEA:46740]
Other members. Genes: LOC115217064 (A0A6P7SWA7), LOC115217706 (A0A6P7SZW1)

Pathway: cholesterol biosynthesis (steroid biosynthesis) in Octopus sinensis.
